# Propanoate metabolism - Populus alba (white poplar)
KEGG pathway palz00640
Organism: Populus alba (white poplar) (Eukaryotes > Plants > Eudicots > Willow family)
Derived from the reference map by orthology, which does not show that the pathway is active here.
Class: Metabolism > Carbohydrate metabolism

[Malonate semialdehyde pathway, propanoyl-CoA => acetyl-CoA (module M00013, partly present)]
1. Propanoyl-CoA <=> Propenoyl-CoA. Propanoyl-CoA + Oxygen <=> Propenoyl-CoA + Hydrogen peroxide (R12356, EC 1.3.3.6). Catalysed by acyl-CoA oxidase: 118032493, 118037497, 118039118, 118043562, 118048503, 118050430, 118056657, 118062822.
2. Propenoyl-CoA <=> 3-Hydroxypropionyl-CoA. 3-Hydroxypropionyl-CoA <=> Propenoyl-CoA + H2O (R03045, EC 4.2.1.17). Catalysed by enoyl-CoA hydratase: 118046139, 118062452.
3. 3-Hydroxypropionyl-CoA => 3-Hydroxypropanoate. 3-Hydroxypropanoate + CoA <=> 3-Hydroxypropionyl-CoA + H2O (R03158, EC 3.1.2.4). Catalysed by 3-hydroxyisobutyryl-CoA hydrolase: 118027516, 118027529, 118039130, 118040183, 118040186, 118040187, 118041375, 118048026, 118049247, 118050588, 118051128, 118059479, 118063425.
4. 3-Hydroxypropanoate <=> 3-Oxopropanoate. 3-Hydroxypropanoate + NAD+ <=> 3-Oxopropanoate + NADH + H+ (R01608, EC 1.1.1.59). Catalysed by 3-hydroxyisobutyrate/3-hydroxypropionate dehydrogenase: 118035874.
5. 3-Oxopropanoate => Acetyl-CoA. 3-Oxopropanoate + CoA + NAD+ <=> Acetyl-CoA + CO2 + NADH + H+ (R00705, EC 1.2.1.18, 1.2.1.27). Catalysed by malonate-semialdehyde dehydrogenase (acetylating) / methylmalonate-semialdehyde dehydrogenase: 118040266, 118045763, 118048598, 118048599, 118051792, 118051852. Alternatively: 3-Oxopropanoate + CoA + NADP+ <=> Acetyl-CoA + CO2 + NADPH + H+ (R00706, EC 1.2.1.18). Catalysed by malonate-semialdehyde dehydrogenase (acetylating) / methylmalonate-semialdehyde dehydrogenase: 118040266, 118045763, 118048598, 118048599, 118051792, 118051852.

[Further reactions]
* (2S,3R)-3-Hydroxybutane-1,2,3-tricarboxylate <=> Succinate. (2S,3R)-3-Hydroxybutane-1,2,3-tricarboxylate <=> Pyruvate + Succinate (R00409, EC 4.1.3.30). Catalysed by isocitrate/methylisocitrate lyase: 118032137, 118054995.
* Propanoyl-CoA <=> Propionyladenylate. Propionyladenylate + CoA <=> AMP + Propanoyl-CoA (R00926, EC 6.2.1.1). Catalysed by acetyl-CoA synthetase: 118041831.
* Propionyladenylate <=> Propanoate. ATP + Propanoate <=> Diphosphate + Propionyladenylate (R01354, EC 6.2.1.1). Catalysed by acetyl-CoA synthetase: 118041831.
* Thiamin diphosphate + 2-Oxobutanoate => 2-(alpha-Hydroxypropyl)thiamine diphosphate. 2-Oxobutanoate + Thiamin diphosphate <=> 2-(alpha-Hydroxypropyl)thiamine diphosphate + CO2 (R10996, EC 1.2.4.4). Catalysed by 2-oxoisovalerate dehydrogenase E1 component subunit alpha: 118029198, 118030449, 118063124; 2-oxoisovalerate dehydrogenase E1 component subunit beta: 118062598.
* 2-(alpha-Hydroxypropyl)thiamine diphosphate + Enzyme N6-(lipoyl)lysine <=> Enzyme N6-(S-propyldihydrolipoyl)lysine + Thiamin diphosphate (R10997, EC 1.2.4.4). Catalysed by 2-oxoisovalerate dehydrogenase E1 component subunit alpha: 118029198, 118030449, 118063124; 2-oxoisovalerate dehydrogenase E1 component subunit beta: 118062598.
* Enzyme N6-(S-propyldihydrolipoyl)lysine => Enzyme N6-(dihydrolipoyl)lysine + Propanoyl-CoA. Propanoyl-CoA + Enzyme N6-(dihydrolipoyl)lysine <=> CoA + Enzyme N6-(S-propyldihydrolipoyl)lysine (R10998, EC 2.3.1.168). Catalysed by 2-oxoisovalerate dehydrogenase E2 component (dihydrolipoyl transacylase): 118032848, 118036955.
* Enzyme N6-(dihydrolipoyl)lysine => Enzyme N6-(lipoyl)lysine. Enzyme N6-(dihydrolipoyl)lysine + NAD+ <=> Enzyme N6-(lipoyl)lysine + NADH + H+ (R07618, EC 1.8.1.4). Catalysed by dihydrolipoyl dehydrogenase: 118046482, 118062423, 118062478.
* Acetyl-CoA => Malonyl-CoA. ATP + Acetyl-CoA + HCO3- <=> ADP + Orthophosphate + Malonyl-CoA (R00742, EC 6.4.1.2). Catalysed by acetyl-CoA carboxylase, biotin carboxylase subunit: 118033631, 118042636; acetyl-CoA carboxylase carboxyl transferase subunit alpha: 118037559, 118041682, 118048389; acetyl-CoA carboxylase carboxyl transferase subunit beta: 118042598, 118058061, accD (4178217); acetyl-CoA carboxylase biotin carboxyl carrier protein: 118028910, 118055073, 118060391; acetyl-CoA carboxylase / biotin carboxylase 1: 118029322, 118049152.
* Malonyl-CoA => Acetyl-CoA. Malonyl-CoA <=> Acetyl-CoA + CO2 (R00233, EC 4.1.1.9). Catalysed by malonyl-CoA decarboxylase: 118058429, 118061351.
* (S)-Methylmalonate semialdehyde => Propanoyl-CoA. (S)-Methylmalonate semialdehyde + CoA + NAD+ <=> Propanoyl-CoA + CO2 + NADH + H+ (R00935, EC 1.2.1.27). Catalysed by malonate-semialdehyde dehydrogenase (acetylating) / methylmalonate-semialdehyde dehydrogenase: 118040266, 118045763, 118048598, 118048599, 118051792, 118051852.
* Succinate <=> Succinyl-CoA. GTP + Succinate + CoA <=> GDP + Orthophosphate + Succinyl-CoA (R00432, EC 6.2.1.4). Catalysed by succinyl-CoA synthetase alpha subunit: 118044366, 118057254; succinyl-CoA synthetase beta subunit: 118039664, 118056216.
* 2-Hydroxybutanoic acid <=> 2-Oxobutanoate. 2-Hydroxybutanoic acid + NAD+ <=> 2-Oxobutanoate + NADH + H+ (R01000, EC 1.1.1.27). Catalysed by L-lactate dehydrogenase: 118028596, 118036004.
